# Art5
Organism: Rattus norvegicus (translated from human by orthology)
Evidence: text mining, prediction, high-throughput screens or automatic expansion of pathway diagrams; not curated as such by hand
Identifier: Q5XHY4
Protein name: Ecto-ADP-ribosyltransferase 5

Text-mined or predicted regulation:
1. Transcription factors without a cited paper, each regulates transcription of Art5: Egr1, Foxp1, Hnf4a [PAZAR, DoRothEA confidence D]